DNA damage response > base excision repair (BER) > DNA repair protein (XRCC1)
Beta vulgaris subsp. vulgaris, MapMan bin assignment (MapMan store resource 534)

Identifier: 14.5.7
Parent bin: DNA damage response > base excision repair (BER)

Genes assigned to this bin (1):
- bv9_220520_simc
